A KEGG organism pathway
Organism: Mesorhizobium australicum (Prokaryotes > Bacteria > Alphaproteobacteria > Mesorhizobium)
Projected from a reference pathway through KEGG orthologs, so not all of it need apply to this organism.
Only part of this genome's gene assignments is listed here.

Interactions and regulation (reference wiring, genes placed by orthology):
Orthophosphate is linked to Mesau_06032 [phoR] (relation type not given).
Potassium cation is linked to Mesau_02213 [envZ] (relation type not given).
Potassium cation activates Mesau_01866 [kdpD].
Nitrogen is linked to Mesau_04168 [glnL] and Mesau_04166 [ntrY] (relation type not given).
Succinate/(S)-Malate/L-Aspartate is linked to Mesau_05308 [dctB] (relation type not given).
Mesau_04086 [pleC]/Mesau_04926 [pleC] activates Mesau_03856 [pleD] by phosphorylation.
Mesau_03856 [pleD] is linked to 3',5'-Cyclic diGMP (relation type not given).
Mesau_04956 [divJ] activates Mesau_03856 [pleD] by phosphorylation.
Mesau_03925 [cckA] activates Mesau_02106 [chpT] by phosphorylation.
Mesau_02106 [chpT] inhibits Mesau_01929 [cpdR] by phosphorylation.
Mesau_02106 [chpT] activates Mesau_02104 [ctrA] by phosphorylation.
Oxygen is linked to Mesau_02494 [fixL] (relation type not given).

Genes:
Mesau_02505: cytochrome c oxidase, cbb3-type, subunit I [K00404; EC 7.1.1.9]
Mesau_05558: cytochrome c oxidase, cbb3-type, subunit I [K00404; EC 7.1.1.9]
Mesau_02503: Cbb3-type cytochrome oxidase, subunit 3 [K00407]
Mesau_02184: ubiquinol-cytochrome c reductase, iron-sulfur subunit [K00411; EC 7.1.1.8]
Mesau_00793: cytochrome bd-type quinol oxidase, subunit 1 [K00425; EC 7.1.1.7]
Mesau_00791: cytochrome bd-type quinol oxidase, subunit 2 [K00426; EC 7.1.1.7]
Mesau_01367: acetyl-CoA acetyltransferase [K00626; EC 2.3.1.9]
Mesau_04978: acetyl-CoA acetyltransferase [K00626; EC 2.3.1.9]
Mesau_06045: acetyl-CoA acetyltransferase [K00626; EC 2.3.1.9]
Mesau_00192: (protein-PII) uridylyltransferase [K00990; EC 2.7.7.59]
Mesau_01325: endoglucanase [K01179; EC 3.2.1.4]
Mesau_04305: glutaminase A [K01425; EC 3.5.1.2]
Mesau_01864: K+-transporting ATPase, B subunit [K01547; EC 7.2.2.6]
Mesau_01034: citrate lyase beta subunit [K01644; EC 4.1.3.34]
Mesau_03820: citrate lyase beta subunit [K01644; EC 4.1.3.34]
Mesau_05739: citrate lyase beta subunit [K01644; EC 4.1.3.34]
Mesau_00329: glutamine synthetase [K01915; EC 6.3.1.2]
Mesau_01145: glutamine synthetase [K01915; EC 6.3.1.2]
Mesau_01901: glutamine synthetase [K01915; EC 6.3.1.2]
Mesau_02438: glutamine synthetase [K01915; EC 6.3.1.2]
Mesau_02621: glutamine synthetase [K01915; EC 6.3.1.2]
Mesau_04208: glutamine synthetase, type I [K01915; EC 6.3.1.2]
Mesau_04209: glutamine synthetase [K01915; EC 6.3.1.2]
Mesau_05234: glutamine synthetase, type III [K01915; EC 6.3.1.2]
Mesau_05295: glutamine synthetase [K01915; EC 6.3.1.2]
Mesau_04497: uncharacterized protein required for cytochrome oxidase assembly [K02259; EC 1.17.99.9]
Mesau_03829: Flp pilus assembly protein, ATPase CpaF [K02283; EC 7.4.2.8]
Mesau_05493: Flp pilus assembly protein, ATPase CpaF [K02283; EC 7.4.2.8]
Mesau_06066: Flp pilus assembly protein, ATPase CpaF [K02283; EC 7.4.2.8]
Mesau_03856: diguanylate cyclase (GGDEF) domain-containing protein [K02488; EC 2.7.7.65]
Mesau_05898: Nif-specific regulatory protein [K02584]
Mesau_00630: periplasmic serine protease, Do\/DeqQ family [K04771; EC 3.4.21.107]
Mesau_03492: periplasmic serine protease, Do\/DeqQ family [K04771; EC 3.4.21.107]
Mesau_04931: periplasmic serine protease, Do\/DeqQ family [K04771; EC 3.4.21.107]
Mesau_00342: hydroxyisourate hydrolase [K07127; EC 3.5.2.17]
Mesau_06032: histidine kinase [K07636; EC 2.7.13.3]
Mesau_02213: signal transduction histidine kinase [K07638; EC 2.7.13.3]
Mesau_01866: osmosensitive K+ channel histidine kinase [K07646; EC 2.7.13.3]
Mesau_04741: signal transduction histidine kinase [K07649; EC 2.7.13.3]
Mesau_04168: signal transduction histidine kinase, nitrogen specific [K07708; EC 2.7.13.3]
Mesau_04086: signal transduction histidine kinase [K07716; EC 2.7.13.3]
Mesau_04926: PAS domain S-box [K07716; EC 2.7.13.3]
Mesau_01831: hypothetical protein [K07793]
Mesau_03339: D-alanyl-D-alanine dipeptidase [K08641; EC 3.4.13.22]
Mesau_02154: cytochrome c2 [K08738]
Mesau_02187: membrane-associated phospholipid phosphatase [K09474; EC 3.1.3.2]
Mesau_05308: signal transduction histidine kinase regulating C4-dicarboxylate transport system [K10125; EC 2.7.13.3]
Mesau_01790: fatty acid desaturase [K10255; EC 1.14.19.23, 1.14.19.45]
Mesau_05309: Na+/H+ dicarboxylate symporter [K11103]
Mesau_04956: signal transduction histidine kinase [K11357; EC 2.7.13.3]
Mesau_01234: TRAP transporter, DctM subunit [K11690]
Mesau_02104: response regulator with CheY-like receiver domain and winged-helix DNA-binding domain [K13584]
Mesau_03925: signal transduction histidine kinase [K13587; EC 2.7.13.3]
Mesau_02106: hypothetical protein [K13588]
Mesau_01929: response regulator with CheY-like receiver, AAA-type ATPase, and DNA-binding domains [K13589]
Mesau_04166: PAS domain S-box [K13598; EC 2.7.13.3]
Mesau_05462: methylase of chemotaxis methyl-accepting protein [K13924; EC 2.1.1.80, 3.1.1.61]
Mesau_00386: signal transduction histidine kinase [K14980; EC 2.7.13.3]
Mesau_02494: PAS domain S-box [K14986; EC 2.7.13.3]
Mesau_00207: signal transduction histidine kinase [K15011; EC 2.7.13.3]
Mesau_02609: signal transduction histidine kinase [K15011; EC 2.7.13.3]
Mesau_02489: CRP/FNR family transcriptional regulator, nitrogen fixation regulation protein [K15861]
Mesau_04501: exopolysaccharide transport protein family [K16692; EC 2.7.10.3]
Mesau_03724: signal transduction histidine kinase [K20975; EC 2.7.13.3]
Mesau_00989: protein-tyrosine-phosphatase [K25307; EC 3.1.3.48]

This pathway is Two-component system - Mesorhizobium australicum.
KEGG pathway mam02020
Class: Environmental Information Processing > Signal transduction
